TRNA-queuosine biosynthesis in Coxiella burnetii RSA 493

Class: tRNA modification. Proteins placed by automatic annotation (unreviewed entries).

Member: epoxyqueuosine reductase (EC 1.17.99.6). Genes: queH (CBU_1994, Q83AB1)
  epoxyqueuosine(34) in tRNA + AH2 = queuosine(34) in tRNA + A + H2O [RHEA:32159]
